Lelliottia_amnigena_S43_bc43__testmultiplegenomes_RAST_fbamodel_SEED_model (TheMEMOLab/SalmonMicrobialGenomeAtlas_SMGA): Fatty acid biosynthesis
Organism: Lelliottia amnigena
35 reactions and 22 genes.
The model file names no subsystems; reactions are grouped by the subsystem or pathway that their identifiers have in BiGG, VMH, KEGG or MetaCyc, so a group may be only a fragment of its pathway.

- (R)-3-Hydroxyoctanoyl-[acyl-carrier protein] ⇌ H2O + (2E)-Octenoyl-[acp] in the cytosol_0. (3R)-3-Hydroxybutanoyl-[acyl-carrier-protein] hydro-lyase (EC 2.3.1.85, 2.3.1.86, 4.2.1.58), encoded by Lelliottia_amnigena_S43_bc43__testmultiplegenomes.RAST.CDS.5877 or Lelliottia_amnigena_S43_bc43__testmultiplegenomes.RAST.CDS.7051.
- NADH + H+ + (2E)-Octenoyl-[acp] → NAD + Octanoyl-ACP in the cytosol_0. Octanoyl acyl carrier protein malonyl CoA C acyltransferasedecarboxylating oxoacyl and enoyl reducing (EC 1.3.1.9, 2.3.1.86), encoded by Lelliottia_amnigena_S43_bc43__testmultiplegenomes.RAST.CDS.2042 or Lelliottia_amnigena_S43_bc43__testmultiplegenomes.RAST.CDS.2043 or Lelliottia_amnigena_S43_bc43__testmultiplegenomes.RAST.CDS.2044.
- Octanoyl-ACP + Malonyl-acyl-carrierprotein- → CO2 + 3-oxodecanoyl-acp + ACP in the cytosol_0. Octanoyl acyl carrier protein malonyl acyl carrier protein C acyltransferase decarboxylating (EC 2.3.1.179, 2.3.1.180, 2.3.1.41), encoded by Lelliottia_amnigena_S43_bc43__testmultiplegenomes.RAST.CDS.7307.
- NADP + (R)-3-Hydroxydecanoyl-[acyl-carrier protein] ⇌ NADPH + H+ + 3-oxodecanoyl-acp in the cytosol_0. (3R)-3-Hydroxydecanoyl-[acyl-carrier-protein]:NADP+ oxidoreductase (EC 1.1.1.100, 2.3.1.85, 2.3.1.86), encoded by Lelliottia_amnigena_S43_bc43__testmultiplegenomes.RAST.CDS.7305 or Lelliottia_amnigena_S43_bc43__testmultiplegenomes.RAST.CDS.1727.
- CoA + H+ + hexadecanoyl-acp ⇌ Palmitoyl-CoA + ACP in the cytosol_0. Acyl carrier protein acetyltransferase, encoded by Lelliottia_amnigena_S43_bc43__testmultiplegenomes.RAST.CDS.7303 or Lelliottia_amnigena_S43_bc43__testmultiplegenomes.RAST.CDS.7304 or Lelliottia_amnigena_S43_bc43__testmultiplegenomes.RAST.CDS.4343 or Lelliottia_amnigena_S43_bc43__testmultiplegenomes.RAST.CDS.4345 or Lelliottia_amnigena_S43_bc43__testmultiplegenomes.RAST.CDS.4344.
- H+ + Malonyl-CoA + ACP ⇌ CoA + Malonyl-acyl-carrierprotein- in the cytosol_0. Malonyl CoA acyl carrier protein S malonyltransferase (EC 2.3.1.39, 2.3.1.85, 2.3.1.86), encoded by Lelliottia_amnigena_S43_bc43__testmultiplegenomes.RAST.CDS.7306 or (Lelliottia_amnigena_S43_bc43__testmultiplegenomes.RAST.CDS.7303 or Lelliottia_amnigena_S43_bc43__testmultiplegenomes.RAST.CDS.4344 or Lelliottia_amnigena_S43_bc43__testmultiplegenomes.RAST.CDS.4345 or Lelliottia_amnigena_S43_bc43__testmultiplegenomes.RAST.CDS.7304 or Lelliottia_amnigena_S43_bc43__testmultiplegenomes.RAST.CDS.4343).
- Butyryl-ACP + Malonyl-acyl-carrierprotein- → CO2 + 3-Oxohexanoyl-[acp] + ACP in the cytosol_0. butyryl acyl carrier protein malonyl acyl carrier protein C acyltransferase decarboxylating (EC 2.3.1.179, 2.3.1.180, 2.3.1.41), encoded by Lelliottia_amnigena_S43_bc43__testmultiplegenomes.RAST.CDS.7307.
- NADP + D-3-Hydroxyhexanoyl-[acp] ⇌ NADPH + 3-Oxohexanoyl-[acp] in the cytosol_0. (3R)-3-Hydroxyhexanoyl-[acyl-carrier-protein]:NADP+ oxidoreductase (EC 1.1.1.100, 2.3.1.85, 2.3.1.86), encoded by Lelliottia_amnigena_S43_bc43__testmultiplegenomes.RAST.CDS.7305 or Lelliottia_amnigena_S43_bc43__testmultiplegenomes.RAST.CDS.1727.
- Acetyl-CoA + ACP ⇌ CoA + Acetyl-ACP in the cytosol_0. acetyl-CoA:[acyl-carrier-protein] S-acetyltransferase (EC 2.3.1.179, 2.3.1.180, 2.3.1.38), encoded by Lelliottia_amnigena_S43_bc43__testmultiplegenomes.RAST.CDS.7306.
- Malonyl-acyl-carrierprotein- + Acetyl-ACP → CO2 + Acetoacetyl-ACP + ACP in the cytosol_0. Acyl acyl carrier protein malonyl acyl carrier protein C acyltransferase decarboxylating (EC 2.3.1.179, 2.3.1.180, 2.3.1.41), encoded by Lelliottia_amnigena_S43_bc43__testmultiplegenomes.RAST.CDS.7307.
- NADP + (R)-3-Hydroxybutanoyl-[acyl-carrier protein] ⇌ NADPH + Acetoacetyl-ACP in the cytosol_0. (3R)-3-Hydroxybutanoyl-[acyl-carrier protein]:NADP+ oxidoreductase (EC 1.1.1.100, 2.3.1.85, 2.3.1.86), encoded by Lelliottia_amnigena_S43_bc43__testmultiplegenomes.RAST.CDS.7305 or Lelliottia_amnigena_S43_bc43__testmultiplegenomes.RAST.CDS.1727.
- H+ + Hexanoyl-ACP + Malonyl-acyl-carrierprotein- → CO2 + 3-oxooctanoyl-acp + ACP in the cytosol_0. hexanoyl acyl carrier protein malonyl acyl carrier protein C acyltransferase decarboxylating (EC 2.3.1.179, 2.3.1.180, 2.3.1.41), encoded by Lelliottia_amnigena_S43_bc43__testmultiplegenomes.RAST.CDS.7307.
- NADP + (R)-3-Hydroxyoctanoyl-[acyl-carrier protein] ⇌ NADPH + H+ + 3-oxooctanoyl-acp in the cytosol_0. (3R)-3-Hydroxyoctanoyl-[acyl-carrier-protein]:NADP+ oxidoreductase (EC 1.1.1.100, 2.3.1.85, 2.3.1.86), encoded by Lelliottia_amnigena_S43_bc43__testmultiplegenomes.RAST.CDS.7305 or Lelliottia_amnigena_S43_bc43__testmultiplegenomes.RAST.CDS.1727.
- Acetyl-CoA + Malonyl-acyl-carrierprotein- → CoA + CO2 + Acetoacetyl-ACP in the cytosol_0. FabH (EC 2.3.1.180), encoded by Lelliottia_amnigena_S43_bc43__testmultiplegenomes.RAST.CDS.7301 or Lelliottia_amnigena_S43_bc43__testmultiplegenomes.RAST.CDS.7302.
- Decanoyl-ACP + Malonyl-acyl-carrierprotein- → CO2 + 3-oxododecanoyl-acp + ACP in the cytosol_0. Decanoyl acyl carrier protein malonyl acyl carrier protein C acyltransferase decarboxylating (EC 2.3.1.179, 2.3.1.180, 2.3.1.41), encoded by Lelliottia_amnigena_S43_bc43__testmultiplegenomes.RAST.CDS.7307.
- NADP + D-3-Hydroxydodecanoyl-[acp] ⇌ NADPH + 3-oxododecanoyl-acp in the cytosol_0. (3R)-3-Hydroxydodecanoyl-[acyl-carrier-protein]:NADP+ oxidoreductase (EC 1.1.1.100, 2.3.1.85, 2.3.1.86), encoded by Lelliottia_amnigena_S43_bc43__testmultiplegenomes.RAST.CDS.7305 or Lelliottia_amnigena_S43_bc43__testmultiplegenomes.RAST.CDS.1727.
- Dodecanoyl-ACP + Malonyl-acyl-carrierprotein- → CO2 + 3-oxotetradecanoyl-acp + ACP in the cytosol_0. dodecanoyl acyl carrier protein malonyl acyl carrier protein C acyltransferase decarboxylating (EC 2.3.1.179, 2.3.1.180, 2.3.1.41), encoded by Lelliottia_amnigena_S43_bc43__testmultiplegenomes.RAST.CDS.7307.
- NADP + HMA ⇌ NADPH + 3-oxotetradecanoyl-acp in the cytosol_0. 3R 3 Hydroxytetradecanoyl acyl carrier protein NADP plus oxidoreductase (EC 1.1.1.100, 2.3.1.85, 2.3.1.86), encoded by Lelliottia_amnigena_S43_bc43__testmultiplegenomes.RAST.CDS.7305 or Lelliottia_amnigena_S43_bc43__testmultiplegenomes.RAST.CDS.1727.
- Myristoyl-ACP + Malonyl-acyl-carrierprotein- → CO2 + 3-oxohexadecanoyl-acp + ACP in the cytosol_0. Tetradecanoyl acyl carrier protein malonyl acyl carrier protein C acyltransferase decarboxylating (EC 2.3.1.179, 2.3.1.180, 2.3.1.41), encoded by Lelliottia_amnigena_S43_bc43__testmultiplegenomes.RAST.CDS.7307.
- NADP + R-3-hydroxypalmitoyl-acyl-carrierprotein- ⇌ NADPH + 3-oxohexadecanoyl-acp in the cytosol_0. (3R)-3-Hydroxypalmitoyl-[acyl-carrier-protein]:NADP+ oxidoreductase (EC 1.1.1.100, 2.3.1.85, 2.3.1.86), encoded by Lelliottia_amnigena_S43_bc43__testmultiplegenomes.RAST.CDS.7305 or Lelliottia_amnigena_S43_bc43__testmultiplegenomes.RAST.CDS.1727.
- (R)-3-Hydroxybutanoyl-[acyl-carrier protein] ⇌ H2O + But-2-enoyl-[acyl-carrier protein] in the cytosol_0. (3R)-3-Hydroxybutanoyl-[acyl-carrier-protein] hydro-lyase (EC 4.2.1.58), encoded by Lelliottia_amnigena_S43_bc43__testmultiplegenomes.RAST.CDS.5877 or Lelliottia_amnigena_S43_bc43__testmultiplegenomes.RAST.CDS.7051.
- NADH + 2 H+ + But-2-enoyl-[acyl-carrier protein] → NAD + Butyryl-ACP in the cytosol_0. Butyryl acyl carrier protein malonyl CoA C acyltransferasedecarboxylating oxoacyl and enoyl reducing (EC 1.3.1.9, 2.3.1.86), encoded by Lelliottia_amnigena_S43_bc43__testmultiplegenomes.RAST.CDS.2042 or Lelliottia_amnigena_S43_bc43__testmultiplegenomes.RAST.CDS.2043 or Lelliottia_amnigena_S43_bc43__testmultiplegenomes.RAST.CDS.2044.
- HMA ⇌ H2O + (2E)-Tetradecenoyl-[acp] in the cytosol_0. (3R)-3-Hydroxypalmitoyl-[acyl-carrier-protein] hydro-lyase (EC 2.3.1.85, 2.3.1.86, 4.2.1.59), encoded by Lelliottia_amnigena_S43_bc43__testmultiplegenomes.RAST.CDS.7051.
- NADH + 2 H+ + (2E)-Tetradecenoyl-[acp] → NAD + Myristoyl-ACP in the cytosol_0. Tetradecanoyl acyl carrier protein malonyl CoA C acyltransferasedecarboxylating oxoacyl and enoyl reducing (EC 1.3.1.9, 2.3.1.86), encoded by Lelliottia_amnigena_S43_bc43__testmultiplegenomes.RAST.CDS.2043 or Lelliottia_amnigena_S43_bc43__testmultiplegenomes.RAST.CDS.2044 or Lelliottia_amnigena_S43_bc43__testmultiplegenomes.RAST.CDS.2042.
- D-3-Hydroxyhexanoyl-[acp] ⇌ H2O + (2E)-Hexenoyl-[acp] in the cytosol_0. (3R)-3-Hydroxybutanoyl-[acyl-carrier-protein] hydro-lyase (EC 2.3.1.85, 2.3.1.86, 4.2.1.58), encoded by Lelliottia_amnigena_S43_bc43__testmultiplegenomes.RAST.CDS.5877 or Lelliottia_amnigena_S43_bc43__testmultiplegenomes.RAST.CDS.7051.
- NADH + H+ + (2E)-Hexenoyl-[acp] → NAD + Hexanoyl-ACP in the cytosol_0. Hexanoyl acyl carrier protein malonyl CoA C acyltransferasedecarboxylating oxoacyl and enoyl reducing (EC 1.3.1.9, 2.3.1.86), encoded by Lelliottia_amnigena_S43_bc43__testmultiplegenomes.RAST.CDS.2043 or Lelliottia_amnigena_S43_bc43__testmultiplegenomes.RAST.CDS.2044 or Lelliottia_amnigena_S43_bc43__testmultiplegenomes.RAST.CDS.2042.
- ATP + CoA + Palmitate → PPi + AMP + H+ + Palmitoyl-CoA in the cytosol_0. Palmitate:CoA ligase (AMP-forming) (EC 6.2.1.3), encoded by Lelliottia_amnigena_S43_bc43__testmultiplegenomes.RAST.CDS.7805 or Lelliottia_amnigena_S43_bc43__testmultiplegenomes.RAST.CDS.7804 or Lelliottia_amnigena_S43_bc43__testmultiplegenomes.RAST.CDS.2400 or Lelliottia_amnigena_S43_bc43__testmultiplegenomes.RAST.CDS.7803.
- D-3-Hydroxydodecanoyl-[acp] ⇌ H2O + (2E)-Dodecenoyl-[acp] in the cytosol_0. (3R)-3-Hydroxybutanoyl-[acyl-carrier-protein] hydro-lyase (EC 2.3.1.85, 2.3.1.86, 4.2.1.58), encoded by Lelliottia_amnigena_S43_bc43__testmultiplegenomes.RAST.CDS.5877 or Lelliottia_amnigena_S43_bc43__testmultiplegenomes.RAST.CDS.7051.
- NADH + 2 H+ + (2E)-Dodecenoyl-[acp] → NAD + Dodecanoyl-ACP in the cytosol_0. Dodecanoyl acyl carrier protein malonyl CoA C acyltransferasedecarboxylating oxoacyl and enoyl reducing (EC 1.3.1.9, 2.3.1.86), encoded by Lelliottia_amnigena_S43_bc43__testmultiplegenomes.RAST.CDS.2042 or Lelliottia_amnigena_S43_bc43__testmultiplegenomes.RAST.CDS.2043 or Lelliottia_amnigena_S43_bc43__testmultiplegenomes.RAST.CDS.2044.
- ATP + Acetyl-CoA + H2CO3 → ADP + Phosphate + H+ + Malonyl-CoA in the cytosol_0. Acetyl-CoA:carbon-dioxide ligase (ADP-forming) (EC 6.4.1.2), encoded by Lelliottia_amnigena_S43_bc43__testmultiplegenomes.RAST.CDS.5888 or Lelliottia_amnigena_S43_bc43__testmultiplegenomes.RAST.CDS.5889.
- R-3-hydroxypalmitoyl-acyl-carrierprotein- ⇌ H2O + (2E)-Hexadecenoyl-[acp] in the cytosol_0. (3R)-3-Hydroxypalmitoyl-[acyl-carrier-protein] hydro-lyase (EC 2.3.1.85, 2.3.1.86, 4.2.1.61), encoded by Lelliottia_amnigena_S43_bc43__testmultiplegenomes.RAST.CDS.5877 or Lelliottia_amnigena_S43_bc43__testmultiplegenomes.RAST.CDS.7051.
- NADH + H+ + (2E)-Hexadecenoyl-[acp] → NAD + hexadecanoyl-acp in the cytosol_0. Hexadecanoyl acyl carrier protein malonyl CoA C acyltransferasedecarboxylating oxoacyl and enoyl reducing (EC 1.3.1.9, 2.3.1.86), encoded by Lelliottia_amnigena_S43_bc43__testmultiplegenomes.RAST.CDS.2044 or Lelliottia_amnigena_S43_bc43__testmultiplegenomes.RAST.CDS.2043 or Lelliottia_amnigena_S43_bc43__testmultiplegenomes.RAST.CDS.2042.
- (R)-3-Hydroxydecanoyl-[acyl-carrier protein] ⇌ H2O + H+ + (2E)-Decenoyl-[acp] in the cytosol_0. (3R)-3-Hydroxybutanoyl-[acyl-carrier-protein] hydro-lyase (EC 2.3.1.85, 2.3.1.86, 4.2.1.58), encoded by Lelliottia_amnigena_S43_bc43__testmultiplegenomes.RAST.CDS.7051.
- NADH + 2 H+ + (2E)-Decenoyl-[acp] → NAD + Decanoyl-ACP in the cytosol_0. Decanoyl acyl carrier protein malonyl CoA C acyltransferasedecarboxylating oxoacyl and enoyl reducing (EC 1.3.1.9, 2.3.1.86), encoded by Lelliottia_amnigena_S43_bc43__testmultiplegenomes.RAST.CDS.2042 or Lelliottia_amnigena_S43_bc43__testmultiplegenomes.RAST.CDS.2044 or Lelliottia_amnigena_S43_bc43__testmultiplegenomes.RAST.CDS.2043.
- (2E)-Decenoyl-[acp] ⇌ cis-3-Decenoyl-[acyl-carrier protein] in the cytosol_0. decenoyl-[acyl-carrier-protein] delta2-trans-delta3-cis-isomerase (EC 5.3.3.14), encoded by Lelliottia_amnigena_S43_bc43__testmultiplegenomes.RAST.CDS.7051 or Lelliottia_amnigena_S43_bc43__testmultiplegenomes.RAST.CDS.7051.